# ABCB19
Organism: Arabidopsis thaliana
Protein name: ABC transporter B family member 19

Ligands in cell-cell communication lists:
- AtCDC48B: listed by PlantPhoneDB; from STRING
- AtCDC48C: listed by PlantPhoneDB; from STRING